Carbohydrate-active enzymes of one genome, by CAZy family (locus or protein name [GenBank protein]).
Glycoside Hydrolases (GH) in 32 proteins; GlycosylTransferases (GT) in 47 proteins; Carbohydrate Esterases (CE) in 7 proteins; Carbohydrate-Binding Modules (CBM) in 7 proteins

GH1
  ACF3N9_07595 [XID49780.1]
GH2
  ACF3N9_08660 (EbgA) [XID49986.1]
  ACF3N9_02760 [XID48906.1]
  ACF3N9_07560 [XID49774.1]
  ACF3N9_07470 [XID49759.1]
  ACF3N9_14970 [XID47354.1]
GH3
  ACF3N9_12210 [XID46826.1]
  ACF3N9_13410 [XID47057.1]
  ACF3N9_14920 [XID47345.1]
  ACF3N9_07545 [XID49771.1]
  ACF3N9_08475 [XID49950.1]
GH4
  ACF3N9_17190 [XID47780.1]
GH13
  ACF3N9_09420 [XID50126.1]
  ACF3N9_05060 [XID49329.1]
GH20
  ACF3N9_04655 [XID49254.1]
GH23
  ACF3N9_19940 [XID48285.1]
  ACF3N9_09050 [XID50057.1]
GH25+CBM50
  ACF3N9_20750 [XID50420.1]
GH25+CBM50+CBM50+CBM50
  ACF3N9_16940 [XID47733.1]
GH29
  ACF3N9_07630 [XID49787.1]
GH35
  ACF3N9_02625 [XID48880.1]
GH39
  ACF3N9_12225 [XID46829.1]
GH73
  ACF3N9_12875 [XID46955.1]
  ACF3N9_07195 [XID49707.1]
GH77
  ACF3N9_05070 (MalQ) [XID49331.1]
GH94
  ACF3N9_13365 [XID47050.1]
GH112
  ACF3N9_04815 (GnpA) [XID49284.1]
GH190
  ACF3N9_20055 [XID50411.1]
GHnc
  ACF3N9_06195 [XID49529.1]
  ACF3N9_16330 [XID47615.1]
GT2
  ACF3N9_11410 [XID46673.1]
  ACF3N9_13255 [XID47029.1]
  ACF3N9_11415 [XID46674.1]
  ACF3N9_15835 [XID47523.1]
  ACF3N9_13250 [XID47028.1]
  ACF3N9_11400 [XID46671.1]
  ACF3N9_07800 [XID49820.1]
  ACF3N9_11455 [XID46681.1]
  ACF3N9_04420 [XID49209.1]
  ACF3N9_13050 [XID46989.1]
  ACF3N9_11420 [XID46675.1]
GT4
  ACF3N9_04150 [XID49157.1]
  ACF3N9_12830 [XID46946.1]
  ACF3N9_13120 [XID47002.1]
  ACF3N9_04260 [XID49178.1]
  ACF3N9_00770 [XID48537.1]
  ACF3N9_13030 [XID46985.1]
  ACF3N9_13165 [XID47011.1]
  ACF3N9_04250 [XID49176.1]
  ACF3N9_13130 [XID47004.1]
  ACF3N9_12815 [XID46943.1]
  ACF3N9_13245 [XID47027.1]
  ACF3N9_11460 [XID46682.1]
  ACF3N9_11440 [XID46679.1]
  ACF3N9_13065 [XID46992.1]
  ACF3N9_00795 [XID48542.1]
  ACF3N9_13070 [XID46993.1]
GT5
  ACF3N9_11175 (GlgA) [XID46628.1]
GT8
  ACF3N9_15495 [XID47457.1]
GT26
  ACF3N9_13230 [XID47024.1]
GT28
  ACF3N9_03110 (fragment) [XID50310.1]
  ACF3N9_08080 [XID49875.1]
  ACF3N9_01430 [XID48653.1]
  ACF3N9_03115 (fragment) [XID48971.1]
  ACF3N9_12700 [XID46920.1]
GT32
  ACF3N9_11445 [XID50365.1]
GT35
  ACF3N9_11170 [XID46627.1]
  ACF3N9_05065 [XID49330.1]
GT51
  ACF3N9_02155 [XID48789.1]
  ACF3N9_04330 [XID49191.1]
GT101
  ACF3N9_11385 [XID46669.1]
GT119
  ACF3N9_13780 (RodA) [XID47126.1]
  ACF3N9_18265 [XID47992.1]
  ACF3N9_02330 [XID48823.1]
  ACF3N9_12600 (SpovE) [XID46900.1]
GT122
  ACF3N9_11450 [XID46680.1]
GT132
  ACF3N9_04240 [XID49174.1]
CE4
  ACF3N9_11195 [XID46632.1]
  ACF3N9_18455 [XID48029.1]
  ACF3N9_03990 (PdaB) [XID49131.1]
  ACF3N9_08075 [XID49874.1]
  ACF3N9_02820 (PdaA) [XID48918.1]
CE9
  ACF3N9_12915 [XID46963.1]
  ACF3N9_06710 (NagA) [XID49616.1]
CBM32+CBM32+CBM32+CBM51+CBM51+CBM51
  ACF3N9_05500 [XID49413.1]
CBM48+GH13
  ACF3N9_15990 (PulA) [XID47552.1]
  ACF3N9_11190 (GlgB) (fragment) [XID46631.1]
CBM50
  ACF3N9_01050 [XID48590.1]

This is Clostridium culturomicium WGS1527.